C5-Branched dibasic acid metabolism - Dietzia sp. JS16-p6b
KEGG pathway diz00660
Organism: Dietzia sp. JS16-p6b (Prokaryotes > Bacteria > Actinomycetota > Dietzia)
Derived from the reference map by orthology, which does not show that the pathway is active here.
Class: Metabolism > Carbohydrate metabolism

Isoleucine biosynthesis, pyruvate => 2-oxobutanoate (module M00535, partly present)
1) Pyruvate => (R)-2-Methylmalate. Reaction R07399. No gene is listed for this step.
2) (R)-2-Methylmalate <=> 2-Methylmaleate. (R)-2-Methylmalate <=> 2-Methylmaleate + H2O (R03896, EC 4.2.1.35). Catalysed by 3-isopropylmalate/(R)-2-methylmalate dehydratase large subunit: leuC (CT688_09335), CT688_02035; 3-isopropylmalate/(R)-2-methylmalate dehydratase small subunit: leuD (CT688_09330), CT688_02030.
3) 2-Methylmaleate <=> D-erythro-3-Methylmalate. 2-Methylmaleate + H2O <=> D-erythro-3-Methylmalate (R03898, EC 4.2.1.35). Catalysed by 3-isopropylmalate/(R)-2-methylmalate dehydratase large subunit: leuC, CT688_02035; 3-isopropylmalate/(R)-2-methylmalate dehydratase small subunit: leuD, CT688_02030.
4) D-erythro-3-Methylmalate <=> 2-Oxobutanoate. 2-Oxobutanoate + CO2 + NADH + H+ <=> D-erythro-3-Methylmalate + NAD+ (R00994, EC 1.1.1.85). Catalysed by 3-isopropylmalate dehydrogenase: CT688_09405.

Further reactions
- Pyruvate => (S)-2-Acetolactate. (S)-2-Acetolactate + CO2 <=> 2 Pyruvate (R00226, EC 2.2.1.6). Catalysed by acetolactate synthase I/II/III large subunit: CT688_09440; acetolactate synthase I/III small subunit: CT688_09435.
- Itaconate <=> Itaconyl-CoA. ATP + Itaconate + CoA <=> ADP + Orthophosphate + Itaconyl-CoA (R02404, EC 6.2.1.5). Catalysed by succinyl-CoA synthetase alpha subunit: CT688_11455; succinyl-CoA synthetase beta subunit: CT688_11460.
